A KEGG organism pathway
Organism: Apium graveolens (celery) (Eukaryotes > Plants > Eudicots > Parsley family)
Derived from the reference map by orthology, which does not show that the pathway is active here.
Only part of this genome's gene assignments is listed here.

## Genes
141712983: tubulin beta-2 chain [K07375]
141708480: myosin-11-like [K10357]
141721235: myosin-2-like [K10357]
141702197: F-actin-capping protein subunit alpha [K10364]
141693340: F-actin-capping protein subunit beta [K10365]
141666666: tubulin gamma [K10389]
141659143: uncharacterized protein LOC141659143 [K10418]
141702876: uncharacterized protein LOC141702876 [K10418]
141717790: kinesin-like protein KIN-7F [K11498]
141720992: kinesin-like protein KIN-7K, chloroplastic isoform X1 [K11498]
141723564: kinesin-like protein KIN-7F isoform X1 [K11498]
141672921: kinesin-like protein KIN-8A [K26157]

The pathway described above: Motor proteins - Apium graveolens (celery)
KEGG pathway agrv04814
Class: Cellular Processes > Cell motility
